Betaine biosynthesis via choline pathway in Moritella marina ATCC 15381

Class: Amine and polyamine biosynthesis. Proteins placed by automatic annotation (unreviewed entries).

Sub-pathway: betaine aldehyde from choline (cytochrome c reductase route)
Step 1 of 1: choline dehydrogenase (EC 1.1.99.1). Genes: betA (FR932_03595, A0A5J6WKM3)
  choline + A = betaine aldehyde + AH2 [RHEA:17433]

Not placed at a step:
Other members. Genes: betI (FR932_03585, A0A5J6WIF5)
